L-phenylalanine degradation in Hymenobacter rigui

Class: Amino-acid degradation. Proteins placed by automatic annotation (unreviewed entries).

Sub-pathway: acetoacetate and fumarate from L-phenylalanine
Step 1 of 6: phenylalanine 4-monooxygenase (EC 1.14.16.1). Genes: phhA (EI291_19860, A0A3R9MNY8)
  (6R)-L-erythro-5,6,7,8-tetrahydrobiopterin + L-phenylalanine + O2 = (4aS,6R)-4a-hydroxy-L-erythro-5,6,7,8-tetrahydrobiopterin + L-tyrosine [RHEA:20273]

Not placed at a step:
Other members. Genes: fahA (EI291_21190, A0A428KBK4)
